Protein lipoylation via exogenous pathway in Hydra vulgaris

Class: Protein modification. Proteins placed by automatic annotation (unreviewed entries).

Other members. Genes: LIPT1 (T2M3K4)
